EMBL GEMs Mailhella massiliensis Marseille P3199: Vitamins and Cofactor Biosynthesis
Organism: Mailhella massiliensis Marseille P3199
7 reactions and 5 genes.
The model file names no subsystems; reactions are grouped by the subsystem or pathway that their identifiers have in BiGG, VMH, KEGG or MetaCyc, so a group may be only a fragment of its pathway.

1. Hydroxymethylpyrimidine kinase (CTP)
   4-Amino-5-hydroxymethyl-2-methylpyrimidine + CTP → 4-Amino-2-methyl-5-phosphomethylpyrimidine + CDP + H+  (cytosol)
   Genes: WP_077073767.1

2. Hydroxymethylpyrimidine kinase (UTP)
   4-Amino-5-hydroxymethyl-2-methylpyrimidine + UTP → 4-Amino-2-methyl-5-phosphomethylpyrimidine + H+ + UDP  (cytosol)
   Genes: WP_077073767.1

3. Hydroxymethylpyrimidine kinase (GTP)
   4-Amino-5-hydroxymethyl-2-methylpyrimidine + GTP → 4-Amino-2-methyl-5-phosphomethylpyrimidine + GDP + H+  (cytosol)
   Genes: WP_077073767.1

4. 5,10-methylenetetrahydrofolate reductase (FADH2), EC 1.7.99.5
   Flavin adenine dinucleotide reduced + H+ + 5,10-Methylenetetrahydrofolate → 5-Methyltetrahydrofolate + Flavin adenine dinucleotide oxidized  (cytosol)
   Genes: WP_077072160.1

5. Phosphopantothenate-cysteine ligase, EC 6.3.2.5
   D-4'-Phosphopantothenate + CTP + L-Cysteine → N-((R)-4-Phosphopantothenoyl)-L-cysteine + CDP + H+ + Phosphate  (cytosol)
   Genes: WP_077071837.1

6. Oxygen Independent coproporphyrinogen-III oxidase
   2 S-Adenosyl-L-methionine + Coproporphyrinogen III + 2 Nicotinamide adenine dinucleotide phosphate - reduced + 2 Ferredoxin (oxidized form 4:2) → 2 CO2 + 2 5'-Deoxyadenosine + 2 H+ + 2 L-Methionine + 2 Nicotinamide adenine dinucleotide phosphate + Protoporphyrinogen IX + 2 Ferredoxin (reduced form 4:2)  (cytosol)
   Genes: WP_077073295.1

7. 2C-methyl-D-erythritol 2,4 cyclodiphosphate dehydratase
   2-C-methyl-D-erythritol 2,4-cyclodiphosphate + H+ + Ferredoxin (reduced form 4:2) → 1-hydroxy-2-methyl-2-(E)-butenyl 4-diphosphate + H2O + Ferredoxin (oxidized form 4:2)  (cytosol)
   Genes: WP_077071856.1

Genes: WP_077073295.1, WP_077073767.1, WP_077071856.1, WP_077072160.1, WP_077071837.1